Target: Tedc1
Organism: Rattus norvegicus (translated from human by orthology)
Evidence: text mining, prediction, high-throughput screens or automatic expansion of pathway diagrams; not curated as such by hand
Identifier: A0A8I5ZZB2

Text-mined or predicted regulation:
E2f4 regulates transcription of Tedc1 [ENCODE-proximal, HTRIdb, PAZAR, DoRothEA confidence D; PMID 17531812]
Transcription factors without a cited paper, each regulates transcription of Tedc1: A0A8I5ZMQ8, Tfap2c [ENCODE-proximal, PAZAR, DoRothEA confidence D]; A6KC47, Egr1, Ets1, Fos, Foxp1, Hnf4a [PAZAR, DoRothEA confidence D]; Nfyb, Sp1, Tfap2a [ENCODE-proximal]